Organism: Micromonas pusilla CCMP1545
Source: MpusillaCyc enzyme list, placed on PMN pathways by enzyme name (computationally predicted pathway/genome database)

Reaction steps:
1. UDP-N-acetyl-α-D-glucosamine + a (3R)-3-hydroxytetradecanoyl-[acp] => UDP-3-O-[(3R)-3-hydroxymyristoyl]-N-acetyl-α-D-glucosamine + a soluble [acyl-carrier protein] (EC 2.3.1.129)
   no enzyme is linked to this step in the database
2. UDP-3-O-[(3R)-3-hydroxymyristoyl]-N-acetyl-α-D-glucosamine + H2O => UDP-3-O-[(3R)-3-hydroxymyristoyl]-α-D-glucosamine + acetate (EC 3.5.1.108)
   enzyme: UDP-3-O-acyl-N-acetylglucosamine deacetylase, encoded by MICPUC2.GW1.6.300.1
3. a (3R)-3-hydroxytetradecanoyl-[acp] + UDP-3-O-[(3R)-3-hydroxymyristoyl]-α-D-glucosamine => UDP-2-N,3-O-bis[(3R)-3-hydroxytetradecanoyl]-α-D-glucosamine + a soluble [acyl-carrier protein] + H+ (EC 2.3.1.191)
   no enzyme is linked to this step in the database
4. H2O + UDP-2-N,3-O-bis[(3R)-3-hydroxytetradecanoyl]-α-D-glucosamine => 2 H+ + lipid X (E. coli) + UMP (EC 3.6.1.54)
   no enzyme is linked to this step in the database
5. lipid X (E. coli) + UDP-2-N,3-O-bis[(3R)-3-hydroxytetradecanoyl]-α-D-glucosamine => lipid A disaccharide (E. coli) + UDP + H+ (EC 2.4.1.182)
   no enzyme is linked to this step in the database
6. lipid A disaccharide (E. coli) + ATP => lipid IVA (E. coli) + ADP + H+ (EC 2.7.1.130)
   no enzyme is linked to this step in the database

Genes (1): MICPUC2.GW1.6.300.1

The pathway described above is: lipid IVA biosynthesis

Identifier: NAGLIPASYN-PWY
Synonyms: lipid-A-precursor biosynthesis (E. coli)
Pathway class: Lipid IVA Biosynthesis
Linked pathways: UDP-N-acetyl-α-D-glucosamine -> UDP-N-acetyl-D-glucosamine biosynthesis I; lipid IVA (E. coli) -> Kdo transfer to lipid IVA (E. coli); a (3R)-3-hydroxytetradecanoyl-[acp] -> palmitate biosynthesis II (bacteria and plants)
Evidence in the reference record: experimental

Summary (from the reference record of this pathway):
Lipid A is a major cell envelop component of Gram-negative bacteria. There is no evidence of existence of lipid A in plants. However many gene homologous of the pathway have been identified from the Arabidopsis genome. It suggests that plants may use a similar pathway in synthesizing structural-similar compounds.
